A KEGG organism pathway
Organism: Mycobacterium kiyosense (Prokaryotes > Bacteria > Actinomycetota > Mycobacterium)
The steps and any description are KEGG's general ones. This genome's genes are matched to them by orthology.
Only part of this genome's gene assignments is listed here.

## Genes
IWGMT90018_02330: isocitrate dehydrogenase, NADP-dependent [K00031; EC 1.1.1.42]
IWGMT90018_21810: acyl-CoA oxidase [K00232; EC 1.3.3.6]
agpS (IWGMT90018_15550): alkyldihydroxyacetonephosphate synthase [K00803; EC 2.5.1.26]
IWGMT90018_15280: hydroxymethylglutaryl-CoA lyase [K01640; EC 4.1.3.4]
IWGMT90018_44980: CoA transferase [K01796; EC 5.1.99.4]
mcr (IWGMT90018_49290): alpha-methylacyl-CoA racemase [K01796; EC 5.1.99.4]
fadD15 (IWGMT90018_25010): long-chain-fatty-acid--CoA ligase FadD15 [K01897; EC 6.2.1.3]
IWGMT90018_54760: catalase [K03781; EC 1.11.1.6]
katA (IWGMT90018_59460): catalase [K03781; EC 1.11.1.6]
IWGMT90018_61910: superoxide dismutase [K04564; EC 1.15.1.1]
sodC (IWGMT90018_07510): superoxide dismutase [Cu-Zn] [K04565; EC 1.15.1.1]

Name of this pathway: Peroxisome - Mycobacterium kiyosense
KEGG pathway mky04146
Class: Cellular Processes > Transport and catabolism

Peroxisomes are essential organelles that play a key role in redox signalling and lipid homeostasis. They contribute to many crucial metabolic processes such as fatty acid oxidation, biosynthesis of ether lipids and free radical detoxification. The biogenesis of peroxisomes starts with the early peroxins PEX3, PEX16 and PEX19 and proceeds via several steps. The import of membrane proteins into peroxisomes needs PEX19 for recognition, targeting and insertion via docking at PEX3. Matrix proteins in the cytosol are recognized by peroxisomal targeting signals (PTS) and transported to the docking complex at the peroxisomal membrane. Peroxisomes' deficiencies lead to severe and often fatal inherited peroxisomal disorders (PD). PDs are usually classified in two groups. The first group is disorders of peroxisome biogenesis which include Zellweger syndrome, and the second group is single peroxisomal enzyme deficiencies.
